A KEGG organism pathway
Organism: Virgibacillus natechei (Prokaryotes > Bacteria > Bacilli > Virgibacillus)
Genes are placed on KEGG's reference pathway by orthology. The organism may not use every step.
Only part of this genome's gene assignments is listed here.

## Genes
  flgB (OLD84_09005): flagellar basal-body rod protein FlgB [K02387]
  flgC (OLD84_09010): flagellar basal-body rod protein FlgC [K02388]
  flgD (OLD84_09055): flagellar basal-body rod modification protein FlgD [K02389]
  flgG (OLD84_09065): flagellar hook protein FlgE [K02390]
  flgK (OLD84_13330): flagellar hook-associated protein 1 [K02396]
  flgL (OLD84_13325): flagellar hook-associated protein 3 FlgL [K02397]
  flgM (OLD84_13340): negative regulator of flagellin synthesis FlgM [K02398]
  flhA (OLD84_09120): flagellar biosynthesis protein FlhA [K02400]
  flhB (OLD84_09115): flagellar biosynthesis protein FlhB [K02401]
  fliE (OLD84_09015): flagellar hook-basal body complex protein FliE [K02408]
  fliF (OLD84_09020): flagellar M-ring protein FliF [K02409]
  fliG (OLD84_09025): flagellar motor switch protein FliG [K02410]
  fliH (OLD84_09030): flagellar assembly protein FliH [K02411]
  fliI (OLD84_09035): flagellum-specific ATP synthase [K02412; EC 7.4.2.8]
  fliJ (OLD84_09040): flagellar protein FliJ [K02413]
  fliL (OLD84_09075): flagellar protein FliL [K02415]
  fliM (OLD84_09080): flagellar motor switch protein FliM [K02416]
  fliY (OLD84_09085): flagellar motor switch protein FliN [K02417]
  fliP (OLD84_09100): flagellar biosynthesis protein FliP [K02419]
  fliQ (OLD84_09105): flagellar biosynthesis protein FliQ [K02420]
  fliR (OLD84_09110): flagellar biosynthesis protein FliR [K02421]
  fliS (OLD84_13295): flagellar secretion chaperone FliS [K02422]
  motA (OLD84_13545): chemotaxis protein MotA [K02556]
  motB (OLD84_13540): chemotaxis protein MotB [K02557]
  rpoD (OLD84_11030): RNA polymerase primary sigma factor [K03086]
  rpoD (OLD84_18820): RNA polymerase primary sigma factor [K03086]

Name of this pathway: Flagellar assembly - Virgibacillus natechei
KEGG pathway vnt02040
Class: Cellular Processes > Cell motility
